A KEGG organism pathway
Organism: Labeo rohita (rohu) (Eukaryotes > Animals > Fishes > Cypriniformes)
Projected from a reference pathway through KEGG orthologs, so not all of it need apply to this organism.

Reaction sequence 1
1) Lactosylceramide => Lc3Cer. UDP-N-acetyl-D-glucosamine + Lactosylceramide <=> UDP + Lc3Cer (R05971, EC 2.4.1.206). Catalysed by beta-1,3-N-acetylglucosaminyltransferase 5: b3gnt5a (127172916), b3gnt5b (127175227).
2) Lc3Cer => Lc4Cer. UDP-D-galactose + Lc3Cer <=> UDP + Lc4Cer (R06006, EC 2.4.1.86). Catalysed by beta-1,3-galactosyltransferase 1: b3galt1a (127166790), b3galt1b (127171261).

Further reactions
Lc3Cer => Paragloboside. UDP-D-galactose + Lc3Cer <=> UDP + Paragloboside (R05977, EC 2.4.1.275, 2.4.1.-). Catalysed by beta-1,4-galactosyltransferase 1: b4galt1l (127176044), b4galt1 (127181503); beta-1,4-galactosyltransferase 2: b4galt2 (127178204); beta-1,4-galactosyltransferase 3: b4galt3 (127154682), si:dkey-199f5.8 (127178466); beta-1,4-galactosyltransferase 4: b4galt4 (127165952).
Lc4Cer => 3'-isoLM1. CMP-N-acetylneuraminate + Lc4Cer <=> CMP + 3'-isoLM1 (R06153, EC 2.4.3.6). Catalysed by N-acetyllactosaminide alpha-2,3-sialyltransferase (sialyltransferase 6): st3gal3b (127153309), st3gal3a (127166256); beta-galactoside alpha-2,3-sialyltransferase (sialyltransferase 4C): st3gal4 (127180595).
Paragloboside => nLc5Cer. UDP-N-acetyl-D-glucosamine + Paragloboside <=> UDP + nLc5Cer (R05975, EC 2.4.1.149). Catalysed by N-acetyllactosaminide beta-1,3-N-acetylglucosaminyltransferase: si:dkey-175m17.6 (127153072), b3gnt2a (127167301), si:dkey-160o24.3 (127176319), b3gnt2b (127179849).
nLc5Cer => nLc6Cer. UDP-D-galactose + nLc5Cer <=> UDP + nLc6Cer (R06033, EC 2.4.1.-). Catalysed by beta-1,4-galactosyltransferase 1: b4galt1l, b4galt1; beta-1,4-galactosyltransferase 3: b4galt3, si:dkey-199f5.8; beta-1,4-galactosyltransferase 4: b4galt4.
nLc6Cer => nLc7Cer. UDP-N-acetyl-D-glucosamine + nLc6Cer <=> UDP + nLc7Cer (R05974, EC 2.4.1.149). Catalysed by N-acetyllactosaminide beta-1,3-N-acetylglucosaminyltransferase: si:dkey-175m17.6, b3gnt2a, si:dkey-160o24.3, b3gnt2b.
VI2Fuc-nLc6 => (Gal)3 (Glc)1 (GlcNAc)2 (LFuc)2 (Cer)1. GDP-L-fucose + VI2Fuc-nLc6 <=> GDP + G00081 (R06076, EC 2.4.1.152). Catalysed by 4-galactosyl-N-acetylglucosaminide 3-alpha-L-fucosyltransferase: fut9a (127180032); galactoside alpha-1,3-fucosyltransferase 4: 127177519.
(Gal)3 (Glc)1 (GlcNAc)2 (LFuc)2 (Cer)1 => Trifucosyl Lewis y. GDP-L-fucose + G00081 <=> GDP + Trifucosyl Lewis y (R06227, EC 2.4.1.152, 2.4.1.-). Catalysed by 4-galactosyl-N-acetylglucosaminide 3-alpha-L-fucosyltransferase: fut9a; galactoside alpha-1,3-fucosyltransferase 4: 127177519.
nLc6Cer => V3Fuc-nLc6Cer. GDP-L-fucose + nLc6Cer <=> GDP + V3Fuc-nLc6Cer (R06038, EC 2.4.1.152, 2.4.1.-). Catalysed by 4-galactosyl-N-acetylglucosaminide 3-alpha-L-fucosyltransferase: fut9a; galactoside alpha-1,3-fucosyltransferase 4: 127177519.
V3Fuc-nLc6Cer => V3Fuc,III3Fuc-nLc6Cer. GDP-L-fucose + V3Fuc-nLc6Cer <=> GDP + V3Fuc,III3Fuc-nLc6Cer (R06221, EC 2.4.1.152, 2.4.1.-). Catalysed by 4-galactosyl-N-acetylglucosaminide 3-alpha-L-fucosyltransferase: fut9a; galactoside alpha-1,3-fucosyltransferase 4: 127177519.
nLc6Cer => III3Fuc-nLc6Cer. GDP-L-fucose + nLc6Cer <=> GDP + III3Fuc-nLc6Cer (R06230, EC 2.4.1.152, 2.4.1.-). Catalysed by 4-galactosyl-N-acetylglucosaminide 3-alpha-L-fucosyltransferase: fut9a; galactoside alpha-1,3-fucosyltransferase 4: 127177519.
IV2Fuc-nLc4Cer => III3,IV2Fuc-nLc4Cer. GDP-L-fucose + IV2Fuc-nLc4Cer <=> GDP + III3,IV2Fuc-nLc4Cer (R06095, EC 2.4.1.152, 2.4.1.-). Catalysed by 4-galactosyl-N-acetylglucosaminide 3-alpha-L-fucosyltransferase: fut9a; galactoside alpha-1,3-fucosyltransferase 4: 127177519.
Paragloboside => III3Fuc-nLc4Cer. GDP-L-fucose + Paragloboside <=> GDP + III3Fuc-nLc4Cer (R06025, EC 2.4.1.152, 2.4.1.-). Catalysed by 4-galactosyl-N-acetylglucosaminide 3-alpha-L-fucosyltransferase: fut9a; galactoside alpha-1,3-fucosyltransferase 4: 127177519.
Sialyl-3-paragloboside => 3',8'-LD1. CMP-N-acetylneuraminate + Sialyl-3-paragloboside <=> CMP + 3',8'-LD1 (R06032, EC 2.4.3.8). Catalysed by alpha-N-acetylneuraminate alpha-2,8-sialyltransferase (sialyltransferase 8A): st8sia1 (127164321).
Sialyl-3-paragloboside => IV3NeuAc,III3Fuc-nLc4Cer. GDP-L-fucose + Sialyl-3-paragloboside <=> GDP + IV3NeuAc,III3Fuc-nLc4Cer (R06075, EC 2.4.1.-). Catalysed by galactoside alpha-1,3-fucosyltransferase 4: 127177519.
nLc8Cer => (Gal)4 (Glc)1 (GlcNAc)3 (LFuc)1 (Cer)1. GDP-L-fucose + nLc8Cer <=> GDP + G00084 (R06039, EC 2.4.1.152, 2.4.1.-). Catalysed by 4-galactosyl-N-acetylglucosaminide 3-alpha-L-fucosyltransferase: fut9a; galactoside alpha-1,3-fucosyltransferase 4: 127177519.
(Gal)4 (Glc)1 (GlcNAc)3 (LFuc)1 (Cer)1 => (Gal)4 (Glc)1 (GlcNAc)3 (LFuc)2 (Cer)1. GDP-L-fucose + G00084 <=> GDP + G00085 (R06222, EC 2.4.1.152, 2.4.1.-). Catalysed by 4-galactosyl-N-acetylglucosaminide 3-alpha-L-fucosyltransferase: fut9a; galactoside alpha-1,3-fucosyltransferase 4: 127177519.
(Gal)4 (Glc)1 (GlcNAc)3 (LFuc)2 (Cer)1 => (Gal)4 (Glc)1 (GlcNAc)3 (LFuc)3 (Cer)1. GDP-L-fucose + G00085 <=> GDP + G00086 (R06224, EC 2.4.1.152, 2.4.1.-). Catalysed by 4-galactosyl-N-acetylglucosaminide 3-alpha-L-fucosyltransferase: fut9a; galactoside alpha-1,3-fucosyltransferase 4: 127177519.

This pathway is Glycosphingolipid biosynthesis - lacto and neolacto series - Labeo rohita (rohu).
KEGG pathway lroh00601
Class: Metabolism > Glycan biosynthesis and metabolism

Modules complete in this genome
Glycosphingolipid biosynthesis, lacto-series, LacCer => Lc4Cer (M00070)
Glycosphingolipid biosynthesis, neolacto-series, LacCer => nLc4Cer (M00071)
